Organism: Tarenaya hassleriana
Source: MapMan bin assignment (PLAZA 5.0)

Subgroup 1 (5):
THA.LOC104814115, THA.LOC104816926, THA.LOC104815011, THA.LOC104803643, THA.LOC104826730

Subgroup 2 (2):
THA.LOC104803847, THA.LOC104825127

Arabinosyltransferase (2):
THA.LOC104798529, THA.LOC104814389

Arabinosyltransferase (2):
THA.LOC104806383 THA.LOC104809052

Subgroup 5 (6):
THA.LOC104806252, THA.LOC104808323, THA.LOC104812319, THA.LOC104821448, THA.LOC104822083, THA.LOC104822942

MapMan bin: Protein modification > glycosylation > O-linked glycosylation > hydroxyproline O-linked glycosylation
Identifier: 18.1.2.1
Parent bin: Protein modification > glycosylation > O-linked glycosylation
Child terms with annotated genes: Protein modification > glycosylation > O-linked glycosylation > hydroxyproline O-linked glycosylation > hydroxyproline-O-arabinosyltransferase (HPAT) (5); Protein modification > glycosylation > O-linked glycosylation > hydroxyproline O-linked glycosylation > hydroxyproline-O-galactosyltransferase (HPGT) (2); Protein modification > glycosylation > O-linked glycosylation > hydroxyproline O-linked glycosylation > arabinosyltransferase (XEG113) (2); Protein modification > glycosylation > O-linked glycosylation > hydroxyproline O-linked glycosylation > arabinosyltransferase (RRA) (2); Protein modification > glycosylation > O-linked glycosylation > hydroxyproline O-linked glycosylation > hydroxyproline-O-galactosyltransferase (GALT) (6)
